Organism: Sequoiadendron giganteum
Source: MapMan bin assignment (PLAZA 5.0)

Catalyst (14):
SEGI_03689, SEGI_09170, SEGI_10238, SEGI_13930, SEGI_23918, SEGI_25189, SEGI_26143, SEGI_29911, SEGI_30666, SEGI_33645, SEGI_33754, SEGI_34951, SEGI_38240, SEGI_41619

Catalyst (13):
SEGI_02686, SEGI_03520, SEGI_04974, SEGI_05504, SEGI_08504, SEGI_15620, SEGI_17483, SEGI_23050, SEGI_24644, SEGI_25034, SEGI_26862, SEGI_29388, SEGI_39657

Nascent polypeptide chaperone (1):
SEGI_28230

Peptidyl-prolyl isomerase (2):
SEGI_07022, SEGI_16296

MapMan bin: Protein modification > protein folding
Identifier: 18.13
Parent bin: Protein modification
Child terms with annotated genes: Protein modification > protein folding > protein folding catalyst (Cyclophilin) (14); Protein modification > protein folding > protein folding catalyst (FKBP) (13); Protein modification > protein folding > nascent polypeptide chaperone (TF) (1); Protein modification > protein folding > peptidyl-prolyl isomerase (Parvulin) (2)
